AMP biosynthesis via de novo pathway in Pseudoxanthomonas indica

Class: Purine metabolism. Proteins placed by automatic annotation (unreviewed entries).

Sub-pathway: AMP from IMP
Step 1 of 2: adenylosuccinate synthase (EC 6.3.4.4). Genes: purA (SAMN06296058_2910, A0A1T5LQ97)
  IMP + L-aspartate + GTP = N(6)-(1,2-dicarboxyethyl)-AMP + GDP + phosphate + 2 H(+) [RHEA:15753]
Step 2 of 2: adenylosuccinate lyase (EC 4.3.2.2). Genes: SAMN06296058_0115 (A0A1T5INT2)
  (2S)-2-[5-amino-1-(5-phospho-beta-D-ribosyl)imidazole-4-carboxamido]succinate = 5-amino-1-(5-phospho-beta-D-ribosyl)imidazole-4-carboxamide + fumarate [RHEA:23920]
  N(6)-(1,2-dicarboxyethyl)-AMP = fumarate + AMP [RHEA:16853]
